CTP biosynthesis via de novo pathway in Janthinobacterium svalbardense

Class: Pyrimidine metabolism. Proteins placed by automatic annotation (unreviewed entries).

Sub-pathway: UDP from UMP (UMPK route)
Step 1 of 1: UMP kinase (EC 2.7.4.22). Genes: pyrH (CNX70_13555, A0A290WVZ2)
  UMP + ATP = UDP + ADP [RHEA:24400]

Sub-pathway: CTP from UDP
Step 2 of 2: CTP synthase (glutamine hydrolyzing) (EC 6.3.4.2). Genes: pyrG (CNX70_22780, A0A290X0Z9)
  UTP + L-glutamine + ATP + H2O = CTP + L-glutamate + ADP + phosphate + 2 H(+) [RHEA:26426]
  UTP + NH4(+) + ATP = CTP + ADP + phosphate + 2 H(+) [RHEA:16597]
  L-glutamine + H2O = L-glutamate + NH4(+) [RHEA:15889]
